Tricarboxylic acid cycle in Nocardia veterana

Class: Carbohydrate metabolism. Proteins placed by automatic annotation (unreviewed entries).

Sub-pathway: succinyl-CoA from 2-oxoglutarate (dehydrogenase route)
Step 1 of 1: dihydrolipoyllysine-residue succinyltransferase (EC 2.3.1.61); oxoglutarate dehydrogenase (succinyl-transferring) (EC 1.2.4.2). Genes: HGA07_09990 (A0A7X6RHX4)
  N(6)-[(R)-dihydrolipoyl]-L-lysyl-[protein] + succinyl-CoA = N(6)-[(R)-S(8)-succinyldihydrolipoyl]-L-lysyl-[protein] + CoA [RHEA:15213]
  N(6)-[(R)-lipoyl]-L-lysyl-[protein] + 2-oxoglutarate + H(+) = N(6)-[(R)-S(8)-succinyldihydrolipoyl]-L-lysyl-[protein] + CO2 [RHEA:12188]

Sub-pathway: succinate from succinyl-CoA (ligase route)
Step 1 of 1: succinate--CoA ligase (ADP-forming) (EC 6.2.1.5); succinate--CoA ligase (GDP-forming) (EC 6.2.1.4). Genes: sucD (HGA07_04910, A0A7X6LUX7), sucC (HGA07_04915, A0A7X6RGY8)
  succinate + ATP + CoA = succinyl-CoA + ADP + phosphate [RHEA:17661]
  GTP + succinate + CoA = succinyl-CoA + GDP + phosphate [RHEA:22120]

Sub-pathway: fumarate from succinate (eukaryal route)
Step 1 of 1: succinate dehydrogenase (EC 1.3.5.1). Genes: HGA07_12605 (A0A7X6RHQ9)
  a quinone + succinate = fumarate + a quinol [RHEA:40523]

Sub-pathway: (S)-malate from fumarate
Step 1 of 1: fumarate hydratase (EC 4.2.1.2). Genes: fumC (HGA07_18930, A0A7X6RJ05)
  (S)-malate = fumarate + H2O [RHEA:12460]

Sub-pathway: oxaloacetate from (S)-malate (quinone route)
Step 1 of 1: malate dehydrogenase (quinone) (EC 1.1.5.4). Genes: mqo (HGA07_04385, A0A7X6RGB0)
  (S)-malate + a quinone = a quinol + oxaloacetate [RHEA:46012]

Sub-pathway: isocitrate from oxaloacetate
Step 1 of 2: citrate synthase (unknown stereospecificity) (EC 2.3.3.16); citrate (Si)-synthase (EC 2.3.3.1). Genes: HGA07_00470 (A0A7X6LT55), HGA07_17110 (A0A7X6M0Z6)
  oxaloacetate + acetyl-CoA + H2O = citrate + CoA + H(+) [RHEA:16845]
Step 2 of 2: aconitate hydratase (EC 4.2.1.3); 2-methylisocitrate dehydratase (EC 4.2.1.99). Genes: HGA07_05840 (A0A7X6RGP6)
  citrate = D-threo-isocitrate [RHEA:10336]
  (2S,3R)-3-hydroxybutane-1,2,3-tricarboxylate = 2-methyl-cis-aconitate + H2O [RHEA:17941]

Not placed at a step:
Other members. Genes: HGA07_12090 (A0A7X6LXB8)
